A KEGG organism pathway
Organism: Geobacter anodireducens (Prokaryotes > Bacteria > Thermodesulfobacteriota > Geobacter)
Derived from the reference map by orthology, which does not show that the pathway is active here.
Only part of this genome's gene assignments is listed here.

Reactions:
Malonyl-CoA => Dodecanoyl-[acyl-carrier protein]. Malonyl-CoA + Acetyl-CoA <=> Dodecanoyl-[acyl-carrier protein] (R11671). Catalysed by 3-oxoacyl-[acyl-carrier protein] reductase: A2G06_02140, A2G06_08985; enoyl-[acyl-carrier protein] reductase I: A2G06_11715; [acyl-carrier-protein] S-malonyltransferase: A2G06_00925.

Name of this pathway: Prodigiosin biosynthesis - Geobacter anodireducens
KEGG pathway gao00333
Class: Metabolism > Biosynthesis of other secondary metabolites

Prodiginines are red-pigmented natural antibiotics that are produced as secondary metabolites and have received renewed attention because of potential clinical interests. In Serratia sp. or actinomycetes such as Streptomyces coelicolor, the tripyrrole molecules of prodigiosin and undecylprodigiosin are formed by the condensation of 4-methoxy-2,2'-bipyrrole-5-carbaldehyde and either 2-methyl-3-n-amyl-pyrrole or 2-undecylpyrrole. The Serratia pig gene cluster and the Streptomyces red gene cluster responsible for these biosynthesis pathways have been identified.
